Type II secretion/Type IV pili in Pseudobdellovibrio exovorus JSS

Genome GCF_000348725.1 (Bdellovibrionota); 13 of 27 orthologous groups present.

- GspC, Type II secretion system/type IV pili GspC/PulC/PilP protein, contains PDZ domain (COG3031): A11Q_RS07625 (WP_015470226.1, 305 aa)
- GspD, Type II/type III secretion systems/type IV pilus secretin GspD/PulD/PilQ/YscC/InvG/EscC/HrcC,GspD/ SctC family (COG1450): A11Q_RS07630 (WP_015470227.1, 775 aa)
- GspE, Type II secretion system/type IV pilus assembly ATPase GspE/PulE/PilB (COG2804): A11Q_RS04665 (WP_015469635.1, 565 aa), A11Q_RS07635 (WP_015470228.1, 563 aa)
- GspF, Type II secretion system/type IV pilus membrane platform protein GspF/PulF/PilC (COG1459): A11Q_RS04675 (WP_015469637.1, 411 aa), A11Q_RS07640 (WP_015470229.1, 406 aa), A11Q_RS12020 (WP_015471095.1, 325 aa)
- GspL, Type II secretion system/type IV pilus alignment protein GspL/PulL/PilM (COG4972): A11Q_RS03775 (WP_015469463.1, 349 aa), A11Q_RS07670 (WP_015470235.1, 557 aa)
- GspM, Type II secretion system/type IV pilus alignment protein GspM/PulM/PilN (COG3166): A11Q_RS03780 (WP_015469464.1, 211 aa)
- GspO, Type II secretion system/type IV prepilin peptidase GspO/PulO/PilD (COG1989): A11Q_RS03770 (WP_015469462.1, 261 aa)
- GspO, Type II secretion system/type IV prepilin peptidase GspO/PulO/PilD (COG2165): A11Q_RS07645 (WP_015470230.1, 149 aa), A11Q_RS07650 (WP_015470231.1, 198 aa), A11Q_RS07655 (WP_015470232.1, 176 aa), A11Q_RS07660 (WP_015470233.1, 296 aa)
- ComE, Type II secretion system/DNA uptake membrane channel ComE/HofQ (COG4796): A11Q_RS03795 (WP_015469467.1, 746 aa)
- PilO, Type II secretion system/type IV pilus alignment protein PilO (COG3167): A11Q_RS03785 (WP_015469465.1, 216 aa)
- PilE, Type IV pilus minor pilin/pseudopilin PilE (COG4968): A11Q_RS14035 (WP_015470344.1, 192 aa)
- PilF, Type IV pilus assembly pilotin PilF, contains TPR repeats (COG3063): A11Q_RS02015 (WP_015469115.1, 612 aa), A11Q_RS12665 (WP_015471221.1, 254 aa)
- PilT, Type IV pilus retraction ATPase PilT/PilU (COG2805): A11Q_RS04670 (WP_015469636.1, 340 aa), A11Q_RS12865 (WP_015471261.1, 345 aa)
Not found in this genome: EpsS (COG6003), FimT (COG4970), GspN (COG6001), GspS (COG6002), PulJ (COG4795), FimV (COG3170), PilA (COG4969), PilJ (COG6004), PilV (COG4967), PilW (COG4966), PilX (COG4726), PilY1 (COG3419), PilX2 (COG6006), PilY2 (COG6005)
